Phenylacetate degradation in Caballeronia arvi

Class: Aromatic compound metabolism. Proteins placed by automatic annotation (unreviewed entries).

Member: phenylacetate--CoA ligase (EC 6.2.1.30). Genes: AWB74_06845 (A0A158KSR2), AWB74_06794 (A0A158KUB6)
  2-phenylacetate + ATP + CoA = phenylacetyl-CoA + AMP + diphosphate [RHEA:20956]
